Organism: Ruania alkalisoli. Proteins placed by automatic annotation (unreviewed entries).

Sub-pathway: heme O from protoheme
Step 1 of 1: heme o synthase (EC 2.5.1.141). Genes: ctaB (IM660_09155, A0A7M1SZD2)
  heme b + (2E,6E)-farnesyl diphosphate + H2O = Fe(II)-heme o + diphosphate [RHEA:28070]

Pathway: heme O biosynthesis (porphyrin-containing compound metabolism) in Ruania alkalisoli.
